Pathway: Pentose and glucuronate interconversions - Rathayibacter tritici
KEGG pathway rtn00040
Organism: Rathayibacter tritici (Prokaryotes > Bacteria > Actinomycetota > Rathayibacter)
Genes are placed on KEGG's reference pathway by orthology. The organism may not use every step.
Only part of this genome's gene assignments is listed here.
Class: Metabolism > Carbohydrate metabolism

[Reactions]
UDP-glucose <=> UDP-glucuronate. UDP-glucose + H2O + 2 NAD+ <=> UDP-glucuronate + 2 NADH + 2 H+ (R00286, EC 1.1.1.22). Catalysed by UDPglucose 6-dehydrogenase: A6122_2153.
D-Glucuronate <=> L-Gulonate. L-Gulonate + NADP+ <=> D-Glucuronate + NADPH + H+ (R01481, EC 1.1.1.2). Catalysed by alcohol dehydrogenase (NADP+): A6122_2559.
D-Xylulose <=> D-Xylulose 5-phosphate. ATP + D-Xylulose <=> ADP + D-Xylulose 5-phosphate (R01639, EC 2.7.1.17). Catalysed by xylulokinase: A6122_2200.
D-Glucose 1-phosphate => UDP-glucose. UTP + D-Glucose 1-phosphate <=> Diphosphate + UDP-glucose (R00289, EC 2.7.7.9). Catalysed by UTP--glucose-1-phosphate uridylyltransferase: A6122_2016.
D-Xylose <=> D-Xylulose (R01432, EC 5.3.1.5). Catalysed by xylose isomerase: A6122_2199.
Xylitol => D-Xylose. Xylitol + Oxygen <=> D-Xylose + Hydrogen peroxide (R07152, EC 1.1.3.41). Catalysed by alditol oxidase: A6122_2557.
D-Ribulose 5-phosphate <=> D-Xylulose 5-phosphate (R01529, EC 5.1.3.1). Catalysed by ribulose-phosphate 3-epimerase: A6122_1205.
L-Arabinose <=> L-Ribulose (R01761, EC 5.3.1.4). Catalysed by L-arabinose isomerase: A6122_2524.
L-Ribulose 5-phosphate <=> D-Xylulose 5-phosphate (R05850, EC 5.1.3.4). Catalysed by L-ribulose-5-phosphate 4-epimerase: A6122_2523.
